PpGpp biosynthesis in Frateuria terrea

Class: Purine metabolism. Proteins placed by automatic annotation (unreviewed entries).

Sub-pathway: ppGpp from GDP
Step 1 of 1: guanosine-3',5'-bis(diphosphate) 3'-diphosphatase (EC 3.1.7.2). Genes: SAMN04487997_1125 (A0A1H6RVF8)
  guanosine 3',5'-bis(diphosphate) + H2O = GDP + diphosphate + H(+) [RHEA:14253]
